# Protein translocation > peroxisome > importomer translocation system > receptor polyubiquitination system > component Pex2

Organism: Arabidopsis thaliana
Source: MapMan bin assignment (PLAZA 5.0)

Genes assigned to this bin (1):
- TED3 (Pex2/Pex12 N-terminal domain-containing protein / zinc finger (C3HC4-type RING finger) family protein)

Identifier: 23.4.1.4.1
Parent bin: Protein translocation > peroxisome > importomer translocation system > receptor polyubiquitination system
